Siroheme biosynthesis in Micromonospora carbonacea

Class: Porphyrin-containing compound metabolism. Proteins placed by automatic annotation (unreviewed entries).

Sub-pathway: sirohydrochlorin from precorrin-2
Step 1 of 1: precorrin-2 dehydrogenase (EC 1.3.1.76). Genes: GA0070563_114117 (A0A1C5ALJ7)
  precorrin-2 + NAD(+) = sirohydrochlorin + NADH + 2 H(+) [RHEA:15613]
